A KEGG organism pathway
Organism: Mycobacterium kiyosense (Prokaryotes > Bacteria > Actinomycetota > Mycobacterium)
Derived from the reference map by orthology, which does not show that the pathway is active here.
Only part of this genome's gene assignments is listed here.

## Genes
rnc (IWGMT90018_40400): ribonuclease 3 [K03685; EC 3.1.26.3]
orn (IWGMT90018_19500): oligoribonuclease [K13288; EC 3.1.-.-]

This pathway is Ribosome biogenesis in eukaryotes - Mycobacterium kiyosense.
KEGG pathway mky03008
Class: Genetic Information Processing > Translation
